Pathway: Polyketide sugar unit biosynthesis - Siccibacter colletis
KEGG pathway scol00523
Organism: Siccibacter colletis (Prokaryotes > Bacteria > Enterobacteria > Siccibacter)
Projected from a reference pathway through KEGG orthologs, so not all of it need apply to this organism.
Class: Metabolism > Metabolism of terpenoids and polyketides

## dTDP-L-Rha biosynthesis, Glc-1P => dTDP-L-Rha (module M00793, partly present)
1) D-Glucose 1-phosphate => dTDP-glucose. dTTP + D-Glucose 1-phosphate <=> Diphosphate + dTDP-glucose (R02328, EC 2.7.7.24). Catalysed by glucose-1-phosphate thymidylyltransferase: rfbA (KFZ77_19050).
2) dTDP-glucose => dTDP-4-oxo-6-deoxy-D-glucose. dTDP-glucose <=> dTDP-4-oxo-6-deoxy-D-glucose + H2O (R06513, EC 4.2.1.46). Catalysed by dTDP-glucose 4,6-dehydratase: rffG (KFZ77_19055).
3) dTDP-4-oxo-6-deoxy-D-glucose => dTDP-4-dehydro-beta-L-rhamnose. Reaction R06514. No gene is listed for this step.
4) dTDP-4-dehydro-beta-L-rhamnose => dTDP-L-rhamnose. Reaction R02777. No gene is listed for this step.
